Organism: Myotis lucifugus. Proteins placed by automatic annotation (unreviewed entries).

Member: diacylglycerol kinase (ATP) (EC 2.7.1.107). Genes: DGKG (G1P2H2)
  a 1,2-diacyl-sn-glycerol + ATP = a 1,2-diacyl-sn-glycero-3-phosphate + ADP + H(+) [RHEA:10272]
  1,2-di-(9Z-octadecenoyl)-sn-glycerol + ATP = 1,2-di-(9Z-octadecenoyl)-sn-glycero-3-phosphate + ADP + H(+) [RHEA:40327]
  1-octadecanoyl-2-(5Z,8Z,11Z,14Z-eicosatetraenoyl)-sn-glycerol + ATP = 1-octadecanoyl-2-(5Z,8Z,11Z,14Z-eicosatetraenoyl)-sn-glycero-3-phosphate + ADP + H(+) [RHEA:40323]
  1,2-didecanoyl-sn-glycerol + ATP = 1,2-didecanoyl-sn-glycero-3-phosphate + ADP + H(+) [RHEA:43428]
  1-octadecanoyl-2-(9Z,12Z)-octadecadienoyl-sn-glycerol + ATP = 1-octadecanoyl-2-(9Z,12Z-octadecadienoyl)-sn-glycero-3-phosphate + ADP + H(+) [RHEA:40339]
Member: diacylglycerol O-acyltransferase (EC 2.3.1.20); retinol O-fatty-acyltransferase (EC 2.3.1.76). Genes: DGAT1 (G1NXL8)
  2-(9Z-octadecenoyl)-glycerol + (9Z)-octadecenoyl-CoA = 1,2-di-(9Z-octadecenoyl)-sn-glycerol + CoA [RHEA:37911]
  1-(9Z-octadecenoyl)-glycerol + (9Z)-octadecenoyl-CoA = 1,2-di-(9Z-octadecenoyl)-glycerol + CoA [RHEA:37915]
  all-trans-retinol + hexadecanoyl-CoA = all-trans-retinyl hexadecanoate + CoA [RHEA:38175]
  an acyl-CoA + a 1,2-diacyl-sn-glycerol = a triacyl-sn-glycerol + CoA [RHEA:10868]
  1,3-di-(9Z-octadecenoyl)-glycerol + (9Z)-octadecenoyl-CoA = 1,2,3-tri-(9Z-octadecenoyl)-glycerol + CoA [RHEA:38435]
  1-O-(9Z-octadecyl)-3-(9Z-octadecenoyl)-glycerol + (9Z)-octadecenoyl-CoA = 1-O-(9Z-octadecenyl)-2,3-di-(9Z-octadecenoyl)glycerol + CoA [RHEA:55344]
  13-cis-retinol + hexadecanoyl-CoA = 13-cis-retinyl hexadecanoate + CoA [RHEA:55296]
  hexadecane-1,2-diol + 2 hexadecanoyl-CoA = 1,2-O,O-dihexadecanoyl-1,2-hexadecanediol + 2 CoA [RHEA:38211]
  2-(9Z-octadecenoyl)-glycerol + hexadecanoyl-CoA = 1-hexadecanoyl-2-(9Z-octadecenoyl)-sn-glycerol + CoA [RHEA:38071]
  all-trans-retinol + an acyl-CoA = an all-trans-retinyl ester + CoA [RHEA:11488]
  hexadecane-1,2-diol + hexadecanoyl-CoA = 2-hydroxyhexadecyl hexadecanoate + CoA [RHEA:38171]
  hexadecan-1-ol + hexadecanoyl-CoA = hexadecyl hexadecanoate + CoA [RHEA:38167]
  1,2-di-(9Z-octadecenoyl)-sn-glycerol + (9Z)-octadecenoyl-CoA = 1,2,3-tri-(9Z-octadecenoyl)-glycerol + CoA [RHEA:38219]
  1-O-(9Z-octadecenyl)-glycerol + (9Z)-octadecenoyl-CoA = 1-O-(9Z-octadecyl)-3-(9Z-octadecenoyl)-glycerol + CoA [RHEA:55340]
  1-octadecanoyl-2-(5Z,8Z,11Z,14Z-eicosatetraenoyl)-sn-glycerol + (9Z)-octadecenoyl-CoA = 1-octadecanoyl-2-(5Z,8Z,11Z,14Z)-eicosatetraenoyl-3-(9Z)-octadecenoyl-sn-glycerol + CoA [RHEA:38307]
  1,2-di-(9Z-octadecenoyl)-sn-glycerol + hexadecanoyl-CoA = 1,2-di-(9Z)-octadecenoyl-3-hexadecanoyl-sn-glycerol + CoA [RHEA:38163]
  2,3-di-(9Z)-octadecenoyl-sn-glycerol + (9Z)-octadecenoyl-CoA = 1,2,3-tri-(9Z-octadecenoyl)-glycerol + CoA [RHEA:38439]
  1,2-di-(9Z-octadecenoyl)-glycerol + (9Z)-octadecenoate + H(+) = 1,2,3-tri-(9Z-octadecenoyl)-glycerol + H2O [RHEA:38379]
Member. Genes: LOC102432420 (G1QA83)
  1,2-di-(9Z-octadecenoyl)-sn-glycerol + ATP = 1,2-di-(9Z-octadecenoyl)-sn-glycero-3-phosphate + ADP + H(+) [RHEA:40327]
Member: diacylglycerol kinase (ATP) (EC 2.7.1.107). Genes: ENSMLUG00000001673.2 (G1NW57), DGKH (G1PVH3), DGKD (G1PWT3)
  1,2-di-(9Z-octadecenoyl)-sn-glycerol + ATP = 1,2-di-(9Z-octadecenoyl)-sn-glycero-3-phosphate + ADP + H(+) [RHEA:40327]
  a 1,2-diacyl-sn-glycerol + ATP = a 1,2-diacyl-sn-glycero-3-phosphate + ADP + H(+) [RHEA:10272]
Member: diacylglycerol kinase (ATP) (EC 2.7.1.107); ceramide kinase (EC 2.7.1.138); acylglycerol kinase (EC 2.7.1.94). Genes: AGK (G1P8I3)
  1,2-di-(9Z-octadecenoyl)-sn-glycerol + ATP = 1,2-di-(9Z-octadecenoyl)-sn-glycero-3-phosphate + ADP + H(+) [RHEA:40327]
  a 1,2-diacyl-sn-glycerol + ATP = a 1,2-diacyl-sn-glycero-3-phosphate + ADP + H(+) [RHEA:10272]
  a 2-acylglycerol + ATP = a 2-acyl-sn-glycerol 3-phosphate + ADP + H(+) [RHEA:39847]
  an N-acylsphing-4-enine + ATP = an N-acylsphing-4-enine 1-phosphate + ADP + H(+) [RHEA:17929]
  a 1-acyl-sn-glycerol + ATP = a 1-acyl-sn-glycero-3-phosphate + ADP + H(+) [RHEA:33747]
  1-(5Z,8Z,11Z,14Z-eicosatetraenoyl)-sn-glycerol + ATP = 1-(5Z,8Z,11Z,14Z-eicosatetraenoyl)-sn-glycero-3-phosphate + ADP + H(+) [RHEA:43328]
  1-(9Z-octadecenoyl)-sn-glycerol + ATP = 1-(9Z-octadecenoyl)-sn-glycero-3-phosphate + ADP + H(+) [RHEA:41079]
  1-hexadecanoyl-sn-glycerol + ATP = 1-hexadecanoyl-sn-glycero-3-phosphate + ADP + H(+) [RHEA:43308]
  N-(hexanoyl)sphing-4-enine + ATP = N-hexanoylsphing-4-enine 1-phosphate + ADP + H(+) [RHEA:43312]
  2-(5Z,8Z,11Z,14Z-eicosatetraenoyl)-glycerol + ATP = 2-(5Z,8Z,11Z,14Z-eicosatetraenoyl)-sn-glycero-3-phosphate + ADP + H(+) [RHEA:43316]
  a monoacylglycerol + ATP = a monoacyl-sn-glycero-3-phosphate + ADP + H(+) [RHEA:19293]
Member: diacylglycerol kinase (ATP) (EC 2.7.1.107). Genes: DGKI (G1NZB9)
  1,2-di-(9Z-octadecenoyl)-sn-glycerol + ATP = 1,2-di-(9Z-octadecenoyl)-sn-glycero-3-phosphate + ADP + H(+) [RHEA:40327]
  a 1,2-diacyl-sn-glycerol + ATP = a 1,2-diacyl-sn-glycero-3-phosphate + ADP + H(+) [RHEA:10272]
  1-octadecanoyl-2-(5Z,8Z,11Z,14Z-eicosatetraenoyl)-sn-glycerol + ATP = 1-octadecanoyl-2-(5Z,8Z,11Z,14Z-eicosatetraenoyl)-sn-glycero-3-phosphate + ADP + H(+) [RHEA:40323]
  1-octadecanoyl-2-(9Z,12Z)-octadecadienoyl-sn-glycerol + ATP = 1-octadecanoyl-2-(9Z,12Z-octadecadienoyl)-sn-glycero-3-phosphate + ADP + H(+) [RHEA:40339]
Member: diacylglycerol kinase (ATP) (EC 2.7.1.107); alkylglycerol kinase (EC 2.7.1.93). Genes: DGKZ (G1PEN7)
  1,2-di-(9Z-octadecenoyl)-sn-glycerol + ATP = 1,2-di-(9Z-octadecenoyl)-sn-glycero-3-phosphate + ADP + H(+) [RHEA:40327]
  a 1,2-diacyl-sn-glycerol + ATP = a 1,2-diacyl-sn-glycero-3-phosphate + ADP + H(+) [RHEA:10272]
  1-octadecanoyl-2-(5Z,8Z,11Z,14Z-eicosatetraenoyl)-sn-glycerol + ATP = 1-octadecanoyl-2-(5Z,8Z,11Z,14Z-eicosatetraenoyl)-sn-glycero-3-phosphate + ADP + H(+) [RHEA:40323]
  1,2-didecanoyl-sn-glycerol + ATP = 1,2-didecanoyl-sn-glycero-3-phosphate + ADP + H(+) [RHEA:43428]
  1-O-hexadecyl-2-acetyl-sn-glycerol + ATP = 1-O-hexadecyl-2-acetyl-sn-glycero-3-phosphate + ADP + H(+) [RHEA:41676]
  1-O-hexadecyl-sn-glycerol + ATP = 1-O-hexadecyl-sn-glycero-3-phosphate + ADP + H(+) [RHEA:41672]
  1-O-alkyl-2-acyl-sn-glycerol + ATP = 1-O-alkyl-2-acyl-sn-glycero-3-phosphate + ADP + H(+) [RHEA:44072]
  a 1-O-alkyl-sn-glycerol + ATP = a 1-O-alkyl-sn-glycero-3-phosphate + ADP + H(+) [RHEA:16937]
  1-O-hexadecyl-2-(5Z,8Z,11Z,14Z-eicosatetraenoyl)-sn-glycerol + ATP = 1-O-hexadecyl-2-(5Z,8Z,11Z,14Z-eicosatetraenoyl)-sn-glycero-3-phosphate + ADP + H(+) [RHEA:40403]
  1-hexadecanoyl-2-(9Z-octadecenoyl)-sn-glycerol + ATP = 1-hexadecanoyl-2-(9Z-octadecenoyl)-sn-glycero-3-phosphate + ADP + H(+) [RHEA:43416]
  1-O-hexadecyl-2-(9Z-octadecenoyl)-sn-glycerol + ATP = 1-O-hexadecyl-2-(9Z-octadecenoyl)-sn-glycero-3-phosphate + ADP + H(+) [RHEA:40407]
  1-eicosanoyl-2-(5Z,8Z,11Z,14Z)-eicosatetraenoyl-sn-glycerol + ATP = 1-eicosanoyl-2-(5Z,8Z,11Z,14Z)-eicosatetraenoyl-sn-glycero-3-phosphate + ADP + H(+) [RHEA:40331]
  1-hexadecanoyl-2-(5Z,8Z,11Z,14Z-eicosatetraenoyl)-sn-glycerol + ATP = 1-hexadecanoyl-2-(5Z,8Z,11Z,14Z-eicosatetraenoyl)-sn-glycero-3-phosphate + ADP + H(+) [RHEA:40335]
  1,2-di-(5Z,8Z,11Z,14Z)-eicosatetraenoyl-sn-glycerol + ATP = 1,2-di-(5Z,8Z,11Z,14Z)-eicosatetraenoyl-sn-glycero-3-phosphate + ADP + H(+) [RHEA:40351]
  1-(9Z-octadecenoyl)-2-hexadecanoyl-sn-glycerol + ATP = 1-(9Z)-octadecenoyl-2-hexadecanoyl-sn-glycero-3-phosphate + ADP + H(+) [RHEA:43420]
  1-octadecanoyl-2-(9Z-octadecenoyl)-sn-glycerol + ATP = 1-octadecanoyl-2-(9Z-octadecenoyl)-sn-glycero-3-phosphate + ADP + H(+) [RHEA:43424]
  1,2-ditetradecanoyl-sn-glycerol + ATP = 1,2-ditetradecanoyl-sn-glycero-3-phosphate + ADP + H(+) [RHEA:43444]
  1-octadecanoyl-2-(4Z,7Z,10Z,13Z,16Z,19Z-docosahexaenoyl)-sn-glycerol + ATP = 1-octadecanoyl-2-(4Z,7Z,10Z,13Z,16Z,19Z-docosahexaenoyl)-sn-glycero-3-phosphate + ADP + H(+) [RHEA:40359]
Member: diacylglycerol kinase (ATP) (EC 2.7.1.107); alkylglycerol kinase (EC 2.7.1.93). Genes: DGKA (G1P0J0)
  1,2-di-(9Z-octadecenoyl)-sn-glycerol + ATP = 1,2-di-(9Z-octadecenoyl)-sn-glycero-3-phosphate + ADP + H(+) [RHEA:40327]
  a 1,2-diacyl-sn-glycerol + ATP = a 1,2-diacyl-sn-glycero-3-phosphate + ADP + H(+) [RHEA:10272]
  1-octadecanoyl-2-(5Z,8Z,11Z,14Z-eicosatetraenoyl)-sn-glycerol + ATP = 1-octadecanoyl-2-(5Z,8Z,11Z,14Z-eicosatetraenoyl)-sn-glycero-3-phosphate + ADP + H(+) [RHEA:40323]
  1,2-didecanoyl-sn-glycerol + ATP = 1,2-didecanoyl-sn-glycero-3-phosphate + ADP + H(+) [RHEA:43428]
  1-O-hexadecyl-2-acetyl-sn-glycerol + ATP = 1-O-hexadecyl-2-acetyl-sn-glycero-3-phosphate + ADP + H(+) [RHEA:41676]
  1-O-hexadecyl-sn-glycerol + ATP = 1-O-hexadecyl-sn-glycero-3-phosphate + ADP + H(+) [RHEA:41672]
  1-O-alkyl-2-acyl-sn-glycerol + ATP = 1-O-alkyl-2-acyl-sn-glycero-3-phosphate + ADP + H(+) [RHEA:44072]
  a 1-O-alkyl-sn-glycerol + ATP = a 1-O-alkyl-sn-glycero-3-phosphate + ADP + H(+) [RHEA:16937]
  1-O-hexadecyl-2-(5Z,8Z,11Z,14Z-eicosatetraenoyl)-sn-glycerol + ATP = 1-O-hexadecyl-2-(5Z,8Z,11Z,14Z-eicosatetraenoyl)-sn-glycero-3-phosphate + ADP + H(+) [RHEA:40403]
  1-hexadecanoyl-2-(9Z-octadecenoyl)-sn-glycerol + ATP = 1-hexadecanoyl-2-(9Z-octadecenoyl)-sn-glycero-3-phosphate + ADP + H(+) [RHEA:43416]
  1-O-hexadecyl-2-(9Z-octadecenoyl)-sn-glycerol + ATP = 1-O-hexadecyl-2-(9Z-octadecenoyl)-sn-glycero-3-phosphate + ADP + H(+) [RHEA:40407]
  2-(9Z-octadecenoyl)-glycerol + ATP = 2-(9Z-octadecenoyl)-sn-glycero-3-phosphate + ADP + H(+) [RHEA:63328]
  1,2-dihexadecanoyl-sn-glycerol + ATP = 1,2-dihexadecanoyl-sn-glycero-3-phosphate + ADP + H(+) [RHEA:63324]
Member: diacylglycerol kinase (ATP) (EC 2.7.1.107). Genes: DGKE (G1PGK0)
  1,2-di-(9Z-octadecenoyl)-sn-glycerol + ATP = 1,2-di-(9Z-octadecenoyl)-sn-glycero-3-phosphate + ADP + H(+) [RHEA:40327]
  a 1,2-diacyl-sn-glycerol + ATP = a 1,2-diacyl-sn-glycero-3-phosphate + ADP + H(+) [RHEA:10272]
  1-octadecanoyl-2-(9Z,12Z)-octadecadienoyl-sn-glycerol + ATP = 1-octadecanoyl-2-(9Z,12Z-octadecadienoyl)-sn-glycero-3-phosphate + ADP + H(+) [RHEA:40339]
  1-hexadecanoyl-2-(5Z,8Z,11Z,14Z-eicosatetraenoyl)-sn-glycerol + ATP = 1-hexadecanoyl-2-(5Z,8Z,11Z,14Z-eicosatetraenoyl)-sn-glycero-3-phosphate + ADP + H(+) [RHEA:40335]
  1-eicosanoyl-2-(5Z,8Z,11Z,14Z)-eicosatetraenoyl-sn-glycerol + ATP = 1-eicosanoyl-2-(5Z,8Z,11Z,14Z)-eicosatetraenoyl-sn-glycero-3-phosphate + ADP + H(+) [RHEA:40331]
  1,2-di-(5Z,8Z,11Z,14Z)-eicosatetraenoyl-sn-glycerol + ATP = 1,2-di-(5Z,8Z,11Z,14Z)-eicosatetraenoyl-sn-glycero-3-phosphate + ADP + H(+) [RHEA:40351]
  1,2-di-(9Z,12Z-octadecadienoyl)-sn-glycerol + ATP = 1,2-di-(9Z,12Z-octadecadienoyl)-sn-glycero-3-phosphate + ADP + H(+) [RHEA:40355]

Pathway: glycerolipid metabolism (lipid metabolism) in Myotis lucifugus.
